Protein ubiquitination in Bagarius yarrelli

Class: Protein modification. Proteins placed by automatic annotation (unreviewed entries).

Member: DNA 3'-5' helicase (EC 5.6.2.4). Genes: Baya_4227 (A0A556TVS1)
  ATP + H2O = ADP + phosphate + H(+) [RHEA:13065]
Member: small monomeric GTPase (EC 3.6.5.2). Genes: Baya_0792 (A0A556TJ94), Baya_17070 (A0A556VX99)
  GTP + H2O = GDP + phosphate + H(+) [RHEA:19669]
Other members. Genes: Baya_0157 (A0A556THF5), Baya_0715 (A0A556TJ14), Baya_0764 (A0A556TJ82), Baya_0825 (A0A556TJC5), Baya_0832 (A0A556TJD4), Baya_0841 (A0A556TJE5), Baya_0907 (A0A556TJK9), Baya_0919 (A0A556TJM8), Baya_0932 (A0A556TJP0), Baya_1014 (A0A556TJY7), Baya_1056 (A0A556TK06), Baya_1048 (A0A556TK10), Baya_1172 (A0A556TKC2), Baya_1336 (A0A556TKT6), Baya_1546 (A0A556TLF1), Baya_1760 (A0A556TM14), Baya_2243 (A0A556TNE1), Baya_2312 (A0A556TNN3), Baya_2338 (A0A556TNN7), Baya_4489 (A0A556TQA8), Baya_4496 (A0A556TQB0), Baya_2866 (A0A556TQU7), Baya_2955 (A0A556TR01), Baya_4532 (A0A556TR33), Baya_4603 (A0A556TR77), Baya_4602 (A0A556TRA1), Baya_4616 (A0A556TRC7), Baya_4922 (A0A556TRF1), Baya_3291 (A0A556TS61), Baya_3396 (A0A556TSM3), RNF8 (Baya_3837, A0A556TT57), Baya_4723 (A0A556TTB7), Baya_4750 (A0A556TTF3), Baya_5155 (A0A556TTQ9), Baya_5433 (A0A556TUP3), Baya_5491 (A0A556TUU8), Baya_5472 (A0A556TUV5), Baya_5124 (A0A556TVE3), Baya_5274 (A0A556TWB3), Baya_5294 (A0A556TWD2), Baya_3895 (A0A556TWW1), Baya_6280 (A0A556TXI7), Baya_6272 (A0A556TXI8), Baya_5837 (A0A556TXN9), Baya_5713 (A0A556TYA4), Baya_7158 (A0A556TZG7), Baya_6392 (A0A556U059), Baya_6430 (A0A556U073), Baya_6466 (A0A556U0C6), Baya_6568 (A0A556U187), Baya_6669 (A0A556U1H6), Baya_7512 (A0A556U1X5), Baya_7728 (A0A556U2C4), Baya_7756 (A0A556U2F7), Baya_8268 (A0A556U3P1), Baya_7686 (A0A556U3Y2), Baya_8648 (A0A556U4J5), Baya_8365 (A0A556U4S5), Baya_6108 (A0A556U508), Baya_8208 (A0A556U5H5), Baya_8528 (A0A556U5Y1), Baya_8575 (A0A556U619), Baya_8568 (A0A556U623), Baya_9279 (A0A556U6H8), Baya_9133 (A0A556U6T1), Baya_8978 (A0A556U730), RNF168 (Baya_9075, A0A556U7B5), Baya_8967 (A0A556U7R2), Baya_9950 (A0A556U817), Baya_8837 (A0A556U9A2), Baya_10435 (A0A556UF88), Baya_9743 (A0A556UFP1), Baya_10564 (A0A556UFT5), Baya_10658 (A0A556UG28), Baya_10277 (A0A556UY15), Baya_10864 (A0A556UY93), Baya_10307 (A0A556UYN8), Baya_11005 (A0A556UYP7), Baya_10365 (A0A556UYV2), Baya_10387 (A0A556UYX1), Baya_11144 (A0A556UZ63), Baya_11338 (A0A556UZX5), Baya_11474 (A0A556V062), Baya_11207 (A0A556V0F2), Baya_11641 (A0A556V0Z8), Baya_11656 (A0A556V100), Baya_11716 (A0A556V1B8), Baya_11729 (A0A556V1D4), Baya_12153 (A0A556V1Z6), Baya_11923 (A0A556V290), Baya_11605 (A0A556V2D4), Baya_12869 (A0A556V4C0), Baya_13306 (A0A556V5M1), Baya_13443 (A0A556V5M8), Baya_13507 (A0A556V5X5), Baya_13530 (A0A556V600), Baya_13633 (A0A556V6I5), Baya_13966 (A0A556V7E6), Baya_13781 (A0A556V7S5), Baya_14111 (A0A556V7T6), Baya_13867 (A0A556V7V4), Baya_14703 (A0A556V9N8), Baya_14698 (A0A556V9Q8), Baya_14858 (A0A556VA47), Baya_14823 (A0A556VA75), Baya_14850 (A0A556VAG8), Baya_15022 (A0A556VAW0), Baya_15183 (A0A556VB02), Baya_15622 (A0A556VC44), Baya_15883 (A0A556VK65), Baya_15827 (A0A556VKK2), Baya_15871 (A0A556VTV8), Baya_16043 (A0A556VU86), Baya_16122 (A0A556VUN2), Baya_16558 (A0A556VW91), Baya_16756 (A0A556VWB8), Baya_16910 (A0A556VWU6), Baya_17071 (A0A556VXA3), Baya_17125 (A0A556VXF6), Baya_2506 (A0A556VXR7), Baya_2621 (A0A556VY08)
